GDP-alpha-D-mannose biosynthesis in Salvator merianae

Class: Nucleotide-sugar biosynthesis. Proteins placed by automatic annotation (unreviewed entries).

Sub-pathway: alpha-D-mannose 1-phosphate from D-fructose 6-phosphate
Step 1 of 2: mannose-6-phosphate isomerase (EC 5.3.1.8). Genes: ENSSMRG00000000313.1 (A0A8D0B033)
  D-mannose 6-phosphate = D-fructose 6-phosphate [RHEA:12356]
Step 2 of 2: phosphomannomutase (EC 5.4.2.8). Genes: ENSSMRG00000015348.1 (A0A8D0CB84), ENSSMRG00000016993.1 (A0A8D0KG93)
  alpha-D-mannose 1-phosphate = D-mannose 6-phosphate [RHEA:11140]

Not placed at a step:
Other members. Genes: ENSSMRG00000007535.1 (A0A8D0BMG6)
